Disease: NEURODEVELOPMENTAL DISORDER WITH SPEECH OR VISUAL IMPAIRMENT AND BRAIN HYPOMYELINATION
Species: Mus musculus
Database: Rat Genome Database disease ontology annotations
Description: This disease is characterized by global developmental delay, impaired intellectual development with poor or absent speech, and variable abnormalities on brain imaging, including hypomyelination, cerebellar atrophy, and optic nerve atrophy.
Identifier: DOID:9009300
Synonyms: NEDSVH
Parent terms: is a Vision Disorders; is a Neurodevelopmental Disorders; is a Language Development Disorders
Evidence codes: ISO sequence orthology

Genes annotated directly (1):
- Cct3 (chaperonin containing TCP1 subunit 3): ISO from OMIM; ISO from ClinVar PMID:25741868
